FMN biosynthesis in Ureaplasma diversum NCTC 246

Class: Cofactor biosynthesis. Proteins placed by automatic annotation (unreviewed entries).

Sub-pathway: FMN from riboflavin (ATP route)
Step 1 of 1: riboflavin kinase (EC 2.7.1.26); FAD synthase (EC 2.7.7.2). Genes: ribF (UDIV_2300, A0A084F0N1)
  riboflavin + ATP = FMN + ADP + H(+) [RHEA:14357]
  FMN + ATP + H(+) = FAD + diphosphate [RHEA:17237]
